Organism: Alaudala cheleensis. Proteins placed by automatic annotation (unreviewed entries).

Sub-pathway: AMP from IMP
Step 1 of 2: adenylosuccinate synthase (EC 6.3.4.4). Genes: Adss (ALACHE_R09667, A0A7L2BUG2), Adssl1a (ALACHE_R03479, A0A7L2C0H0)
  IMP + L-aspartate + GTP = N(6)-(1,2-dicarboxyethyl)-AMP + GDP + phosphate + 2 H(+) [RHEA:15753]
Step 2 of 2: adenylosuccinate lyase (EC 4.3.2.2). Genes: Adsl (ALACHE_R11491, A0A7L2BHA6)
  (2S)-2-[5-amino-1-(5-phospho-beta-D-ribosyl)imidazole-4-carboxamido]succinate = 5-amino-1-(5-phospho-beta-D-ribosyl)imidazole-4-carboxamide + fumarate [RHEA:23920]
  N(6)-(1,2-dicarboxyethyl)-AMP = fumarate + AMP [RHEA:16853]

Pathway: AMP biosynthesis via de novo pathway (purine metabolism) in Alaudala cheleensis.
